Organism: Avicennia marina
Source: MapMan bin assignment (PLAZA 5.0)

Genes assigned to this bin (2):
- MSTRG.11762
- MSTRG.13989

MapMan bin: Cellular respiration > oxidative phosphorylation > cytochrome c reductase complex > component QCR7
Identifier: 2.4.3.6
Parent bin: Cellular respiration > oxidative phosphorylation > cytochrome c reductase complex
